Transition from vegetative to reproductive shoot apical meristem

Organism: Panicum hallii ("FIL2")
Source: Plant Reactome R-PHA-8934257; GO: inflorescence development (GO:0010229)

Inferred computationally, by protein orthology, from the curated rice pathway; names of forms and residue numbers follow that pathway's proteins.

Part of: Inflorescence development

Steps (the source gives no order; links and order are inferred where one step's product is used by another):

(1) Phosphorylation of FD1
Reaction: FD1:CIPK3 => Phosphorylated FD1:CIPK3
Takes place in: nucleoplasm
Catalysed by: GQ55_2G481100, protein serine/threonine kinase activity (EC 2.7.11.-)
Where:
  FD1:CIPK3 = complex of GQ55_2G481100, GQ55_2G338800
  Phosphorylated FD1:CIPK3 = complex of GQ55_2G481100, phospho-GQ55_2G338800
  phospho-GQ55_2G338800: with phosphorylated residue
Leads to: step 2

(2) Release of phosphorylated FD1
Reaction: Phosphorylated FD1:CIPK3 => phospho-GQ55_2G338800
Takes place in: nucleoplasm
Leads to: step 5, step 6

(3) Translocation of Hd3a:14-3-3 tetramer
Reaction: Hd3a:GF14C heterotetramer [cytosol] => Hd3a:14-3-3 tetramer [nucleoplasm]
Where:
  Hd3a:GF14C heterotetramer = complex of 2 GQ55_6G196600, 2 Homologues of Hd3a
  Homologues of Hd3a = any of GQ55_4G332500, GQ55_4G281300
  Hd3a:14-3-3 tetramer = complex of 2 Homologues of Hd3a, 2 GQ55_6G196600
Leads to: step 5, step 6

(4) Translocation of RFT1:14-3-3 tetramer
Reaction: Hd3a:GF14C heterotetramer [cytosol] => Hd3a:14-3-3 tetramer [nucleoplasm]
Leads to: step 5, step 6

(5) Formation of FAC (Hd3a:14-3-3:FD1)
Reaction: 2 phospho-GQ55_2G338800 + Hd3a:14-3-3 tetramer => FAC (Hd3a:14-3-3:FD1)
Takes place in: nucleoplasm
Where:
  FAC (Hd3a:14-3-3:FD1) = complex of 2 phospho-GQ55_2G338800, Hd3a:14-3-3 tetramer
Leads to: step 7

(6) Formation of FAC (RFT1:14-3-3:FD1)
Reaction: Hd3a:14-3-3 tetramer + 2 phospho-GQ55_2G338800 => FAC (Hd3a:14-3-3:FD1)
Takes place in: nucleoplasm
Leads to: step 7

(7) Expression of MADS15
Outputs: GQ55_2G008000
Takes place in: nucleoplasm
Positive regulators: FAC (Hd3a:14-3-3:FD1)

(8) Expression of MADS14
Outputs: GQ55_9G081900
Takes place in: nucleoplasm

Genes (7): GQ55_2G008000, GQ55_2G338800, GQ55_2G481100, GQ55_4G281300, GQ55_4G332500, GQ55_6G196600, GQ55_9G081900